GMP biosynthesis via salvage pathway in Buttiauxella izardii

Class: Purine metabolism. Proteins placed by automatic annotation (unreviewed entries).

Sub-pathway: GMP from guanine
Step 1 of 1: hypoxanthine phosphoribosyltransferase (EC 2.4.2.8); xanthine phosphoribosyltransferase (EC 2.4.2.22). Genes: gpt (D6029_09060, A0A3A5JTV6)
  GMP + diphosphate = guanine + 5-phospho-alpha-D-ribose 1-diphosphate [RHEA:25424]
  IMP + diphosphate = hypoxanthine + 5-phospho-alpha-D-ribose 1-diphosphate [RHEA:17973]
  XMP + diphosphate = xanthine + 5-phospho-alpha-D-ribose 1-diphosphate [RHEA:10800]

Not placed at a step:
Member: inosine kinase (EC 2.7.1.73). Genes: gsk (D6029_06415, A0A3A5JW20)
  guanosine + ATP = GMP + ADP + H(+) [RHEA:27710]
  inosine + ATP = IMP + ADP + H(+) [RHEA:21140]
